Pathway: RNA degradation - Kangiella koreensis
KEGG pathway kko03018
Organism: Kangiella koreensis (Prokaryotes > Bacteria > other Gammaproteobacteria > Kangiella)
Derived from the reference map by orthology, which does not show that the pathway is active here.
Class: Genetic Information Processing > Folding, sorting and degradation

Genes
- Kkor_0883: Polyphosphate kinase [K00937; EC 2.7.4.1]
- Kkor_0310: Polyribonucleotide nucleotidyltransferase [K00962; EC 2.7.7.8]
- Kkor_0354: poly(A) polymerase [K00970; EC 2.7.7.19]
- Kkor_0851: enolase [K01689; EC 4.2.1.11]
- Kkor_2593: transcription termination factor Rho [K03628]
- Kkor_0518: host factor-I protein [K03666]
- Kkor_2595: DEAD\/DEAH box helicase domain protein [K03732; EC 5.6.2.7]
- Kkor_2396: molecular chaperone DnaK [K04043]
- Kkor_0268: chaperonin GroEL [K04077; EC 5.6.1.7]
- Kkor_0417: DEAD\/DEAH box helicase domain protein [K05592; EC 5.6.2.7]
- Kkor_1169: ribonuclease, Rne\/Rng family [K08300; EC 3.1.26.12]
- Kkor_2449: putative (di)nucleoside polyphosphate hydrolase [K08311; EC 3.6.1.-]
- Kkor_0090: DEAD\/DEAH box helicase domain protein [K11927; EC 5.6.2.7]
- Kkor_0556: ribonuclease R [K12573; EC 3.1.13.1]
